# Exopolysaccharide biosynthesis - Paracidovorax citrulli
KEGG pathway aav00543
Organism: Paracidovorax citrulli (Prokaryotes > Bacteria > Betaproteobacteria > Paracidovorax)
The steps and any description are KEGG's general ones. This genome's genes are matched to them by orthology.
Class: Metabolism > Glycan biosynthesis and metabolism

Extracellular polysaccharides or exopolysaccharides (EPS) are diverse macromolecules synthesized by microorganisms and secreted into the surrounding environment. Major parts of biofilms for bacterial communities are formed by exopolysaccharides, such as colonic acid, alginate, Psl polysaccharide, poly-N-acetyl-glucosamine and vibrio polysaccharide. Other examples of EPSs include amylovoran and stewartan in plant-pathogenic bacteria, as well as industrially used xanthan.

Genes:
Aave_2076: serine O-acetyltransferase [K00640; EC 2.3.1.30]
Aave_4697: acyltransferase 3 [K16568]
